Adaptive Immune System

Organism: Plasmodium falciparum
Source: Reactome R-PFA-1280218; GO: adaptive immune response (GO:0002250)

Inferred computationally, by protein orthology, from the curated human pathway; names of forms and residue numbers follow that pathway's proteins.

Parent pathway: Immune System
Child pathways:
- TCR signaling
- Class I MHC mediated antigen processing & presentation
- MHC class II antigen presentation
- Costimulation by the CD28 family

PMID: 21682741, 11861602, 16551257

Participating genes (sub-pathways included) (113): A0A143ZVC5, A0A143ZY34, A0A144A0T0, ABCB6, C6KST3, FP2A, FP2B, O77396, O97241, PF3D7_0205900, PF3D7_0207300, PF3D7_0207400, PF3D7_0207700, PF3D7_0207800, PF3D7_0207900, PF3D7_0208000, PF3D7_0215100, PF3D7_0303800, PF3D7_0311700, PF3D7_0312300, PF3D7_0316900, PF3D7_0319100, PF3D7_0319300, PF3D7_0320900, PF3D7_0404700, PF3D7_0413600, PF3D7_0416800, PF3D7_0418600, PF3D7_0510800, PF3D7_0523000, PF3D7_0526300, PF3D7_0529900, PF3D7_0610400, PF3D7_0617800, PF3D7_0629800, PF3D7_0630500, PF3D7_0704600, PF3D7_0707700, PF3D7_0724800, PF3D7_0812600, PF3D7_0817000, PF3D7_0818100, PF3D7_0822600, PF3D7_0826100, PF3D7_0826500, PF3D7_0902800, PF3D7_0912900, PF3D7_0921000.1, PF3D7_0930400.1, PF3D7_1008400, PF3D7_1013500, PF3D7_1017900, PF3D7_1030500, PF3D7_1033800, PF3D7_1105000, PF3D7_1119400, PF3D7_1121400, PF3D7_1121900, PF3D7_1126100, PF3D7_1129200, PF3D7_1130400, PF3D7_1145500, PF3D7_1146000, PF3D7_1203900, PF3D7_1208800, PF3D7_1211800, PF3D7_1225800, PF3D7_1234400, PF3D7_1245300, PF3D7_1247000.1, PF3D7_1248900, PF3D7_1306400, PF3D7_1311500, PF3D7_1313000, PF3D7_1333200, PF3D7_1333700, PF3D7_1356300, PF3D7_1361100, PF3D7_1367000, PF3D7_1368100, PF3D7_1402300, PF3D7_1412900.1, PF3D7_1413700, PF3D7_1414000, PF3D7_1447900, PF3D7_1465700, PF3D7_1466300, PF3D7_1468400, PMI, PMII, PMIII, PMIV, PMIX, PMV, PMX, Q7K6A9, Q8I0U7, Q8I261, Q8I374, Q8I3J4, Q8I6T3, Q8IAR3, Q8IBI3, Q8ID50, Q8IDG2, Q8IDG3, Q8IDQ2, Q8IJ70, Q8IJT1, Q8IK90, Q8IKC9, SERA5, SERA6